# RNA processing > RNA homeostasis > Exosome complex > associated co-factor activities > SUPERKILLER (SKI) regulation complex > component SKI8/VIP3

Organism: Marchantia polymorpha
Source: MapMan bin assignment (MapMan store resource 538)

Genes assigned to this bin (1):
- mapoly0001s0052

Identifier: 16.4.2.2.6.3
Parent bin: RNA processing > RNA homeostasis > Exosome complex > associated co-factor activities > SUPERKILLER (SKI) regulation complex
